Lipid metabolism > fatty acid metabolism > fatty acid degradation > core beta-oxidation > acyl CoA oxidase (ACX)
Oryza sativa Japonica Group, MapMan bin assignment (MapMan store resource 541)

Identifier: 5.1.9.2.1
Parent bin: Lipid metabolism > fatty acid metabolism > fatty acid degradation > core beta-oxidation

Genes assigned to this bin (5):
LOC4324062, LOC4337904, LOC4340986, LOC4350881, LOC_Os06g23780
